Pathway: beta-Alanine metabolism - Bradyrhizobium daqingense
KEGG pathway bdg00410
Organism: Bradyrhizobium daqingense (Prokaryotes > Bacteria > Alphaproteobacteria > Bradyrhizobium)
Genes are placed on KEGG's reference pathway by orthology. The organism may not use every step.
Only part of this genome's gene assignments is listed here.
Class: Metabolism > Metabolism of other amino acids

Reactions:
Propenoyl-CoA <=> 3-Hydroxypropionyl-CoA. 3-Hydroxypropionyl-CoA <=> Propenoyl-CoA + H2O (R03045, EC 4.2.1.17). Catalysed by enoyl-CoA hydratase: LPJ38_18145; 3-hydroxyacyl-CoA dehydrogenase / enoyl-CoA hydratase / 3-hydroxybutyryl-CoA epimerase: LPJ38_01420, LPJ38_33765.
3-Oxopropanoate => Acetyl-CoA. 3-Oxopropanoate + CoA + NAD+ <=> Acetyl-CoA + CO2 + NADH + H+ (R00705, EC 1.2.1.18, 1.2.1.27). Catalysed by malonate-semialdehyde dehydrogenase (acetylating) / methylmalonate-semialdehyde dehydrogenase: LPJ38_21885.
3-Oxopropanoate => Acetyl-CoA. 3-Oxopropanoate + CoA + NADP+ <=> Acetyl-CoA + CO2 + NADPH + H+ (R00706, EC 1.2.1.18). Catalysed by malonate-semialdehyde dehydrogenase (acetylating) / methylmalonate-semialdehyde dehydrogenase: LPJ38_21885.
3-Oxopropanoate <=> beta-Alanine. L-Alanine + 3-Oxopropanoate <=> Pyruvate + beta-Alanine (R00907, EC 2.6.1.18). Catalysed by beta-alanine--pyruvate transaminase: LPJ38_35070.
beta-Alanine => Pantothenate. ATP + (R)-Pantoate + beta-Alanine <=> AMP + Diphosphate + Pantothenate (R02473, EC 6.3.2.1). Catalysed by pantoate--beta-alanine ligase: panC (LPJ38_27770), panC (LPJ38_35600).
5,6-Dihydrouracil <=> 3-Ureidopropionate. 5,6-Dihydrouracil + H2O <=> 3-Ureidopropionate (R02269, EC 3.5.2.2). Catalysed by dihydropyrimidinase: hydA (LPJ38_09970), hydA (LPJ38_19690), hydA (LPJ38_20305), hydA (LPJ38_20840).
3-Aminopropanal => beta-Alanine. 3-Aminopropanal + NAD+ + H2O <=> beta-Alanine + NADH + H+ (R00904, EC 1.2.1.3). Catalysed by aldehyde dehydrogenase (NAD+): LPJ38_10000, LPJ38_17155, LPJ38_21060.
4-Aminobutyraldehyde => 4-Aminobutanoate. 4-Aminobutyraldehyde + NAD+ + H2O <=> 4-Aminobutanoate + NADH + H+ (R02549, EC 1.2.1.3). Catalysed by aldehyde dehydrogenase (NAD+): LPJ38_10000, LPJ38_17155, LPJ38_21060.
1,3-Diaminopropane => 3-Aminopropanal. 1,3-Diaminopropane + Oxygen + H2O <=> 3-Aminopropanal + Ammonia + Hydrogen peroxide (R03139, EC 1.4.3.21). Catalysed by primary-amine oxidase: LPJ38_24580.
